Two-component system - Salinimonas iocasae
KEGG pathway salk02020
Organism: Salinimonas iocasae (Prokaryotes > Bacteria > other Gammaproteobacteria > Salinimonas)
Derived from the reference map by orthology, which does not show that the pathway is active here.
Class: Environmental Information Processing > Signal transduction

[Interactions and regulation (reference wiring, genes placed by orthology)]
Orthophosphate is linked to phoR (relation type not given).
phoR activates phoB by phosphorylation.
phoB induces expression of FBQ74_05325 [ALP].
Magnesium cation is linked to FBQ74_11185 [phoQ] (relation type not given).
FBQ74_11185 [phoQ] activates FBQ74_11180 [phoP] by phosphorylation.
Polymyxin B is linked to FBQ74_11185 [phoQ] (relation type not given).
Potassium cation is linked to envZ (relation type not given).
envZ activates ompR by phosphorylation.
FBQ74_15485 [cpxA] activates FBQ74_15490 [cpxR] by phosphorylation.
csrA induces expression of FBQ74_15700 [barA].
FBQ74_15700 [barA] activates uvrY by phosphorylation.
Copper is linked to FBQ74_17400 [cusS] (relation type not given).
FBQ74_17400 [cusS] activates FBQ74_17405 [cusR] by phosphorylation.
FBQ74_17405 [cusR] induces expression of FBQ74_09540 [cusC]/FBQ74_17420 [cusC], FBQ74_17425 [cusB] and FBQ74_09550 [cusA]/FBQ74_17430 [cusA].
L-Noradrenaline/L-Adrenaline activates FBQ74_18160 [qseC].
FBQ74_18160 [qseC] activates FBQ74_18155 [qseB] by phosphorylation.
FBQ74_18155 [qseB] induces expression of FBQ74_12635 [fliC]/FBQ74_12705 [fliC]/FBQ74_12710 [fliC], FBQ74_12525 [fliA] and pomA.
Ubiquinone/Menaquinone/2-Demethylmenaquinone inhibits arcB.
arcB activates arcA by phosphorylation.
L-Noradrenaline/L-Adrenaline is linked to FBQ74_18160 [qseC] (relation type not given).

[Genes]
phoR (FBQ74_14205): phosphate regulon sensor histidine kinase PhoR [K07636; EC 2.7.13.3]
phoB (FBQ74_14210): phosphate regulon transcriptional regulatory protein PhoB [K07657]
FBQ74_05325: alkaline phosphatase [K01077; EC 3.1.3.1]
FBQ74_14200: phosphate ABC transporter substrate-binding protein [K02040]
FBQ74_11185: GHKL domain-containing protein [K07637; EC 2.7.13.3]
FBQ74_11180: response regulator transcription factor [K07660]
envZ (FBQ74_16490): two-component system sensor histidine kinase EnvZ [K07638; EC 2.7.13.3]
ompR (FBQ74_16485): two-component system response regulator OmpR [K07659]
FBQ74_15485: HAMP domain-containing protein [K07640; EC 2.7.13.3]
FBQ74_15490: response regulator transcription factor [K07662]
FBQ74_07270: response regulator transcription factor [K07661]
FBQ74_17400: heavy metal sensor histidine kinase [K07644; EC 2.7.13.3]
FBQ74_17405: response regulator [K07665]
FBQ74_09540: TolC family protein [K07796]
FBQ74_17420: TolC family protein [K07796]
FBQ74_17425: efflux RND transporter periplasmic adaptor subunit [K07798]
FBQ74_09550: efflux RND transporter permease subunit [K07787]
FBQ74_17430: efflux RND transporter permease subunit [K07787]
FBQ74_18160: GHKL domain-containing protein [K07645; EC 2.7.13.3]
FBQ74_18155: response regulator transcription factor [K07666]
FBQ74_12635: flagellin [K02406]
FBQ74_12705: flagellin [K02406]
FBQ74_12710: flagellin [K02406]
FBQ74_12525: RNA polymerase sigma factor FliA [K02405]
pomA (FBQ74_05915): flagellar motor protein PomA [K02556]
arcB (FBQ74_04075): aerobic respiration two-component sensor histidine kinase ArcB [K07648; EC 2.7.13.3]
arcA (FBQ74_01185): two-component system response regulator ArcA [K07773]
FBQ74_07635: tripartite tricarboxylate transporter permease [K07793]
FBQ74_07630: tripartite tricarboxylate transporter TctB family protein [K07794]
FBQ74_07625: tripartite tricarboxylate transporter substrate binding protein [K07795]
FBQ74_16815: heme
dnaA (FBQ74_00005): chromosomal replication initiator protein DnaA [K02313]
pdsS (FBQ74_01955): proteobacterial dedicated sortase system histidine kinase [K14980; EC 2.7.13.3]
FBQ74_15575: NAD-dependent malic enzyme [K00027; EC 1.1.1.38]
FBQ74_11860: ATP-binding cassette domain-containing protein [K09697; EC 7.2.2.4]
FBQ74_11855: ABC transporter permease [K09696]
FBQ74_15700: response regulator [K07678; EC 2.7.13.3]
uvrY (FBQ74_07965): two-component system response regulator UvrY [K07689]
csrA (FBQ74_12380): carbon storage regulator CsrA [K03563]
csrA (FBQ74_17205): carbon storage regulator CsrA [K03563]
FBQ74_16305: beta-lactamase family protein [K01467; EC 3.5.2.6]
